Organism: Saccharothrix espanaensis DSM 44229, genome GCF_000328705.1 (Actinomycetota); 2 of 12 orthologous groups of one pathway present.

- RlmN, 23S rRNA A2503 and tRNA A37 adenine C2-methylase RlmN (COG0820; EC 2.1.1.192): BN6_RS34140 (WP_015104422.1, 368 aa)
  (1) adenosine(2503) in 23S rRNA + 2 reduced [2Fe-2S]-[ferredoxin] + 2 S-adenosyl-L-methionine = 2-methyladenosine(2503) in 23S rRNA + 5'-deoxyadenosine + L-methionine + 2 oxidized [2Fe-2S]-[ferredoxin] + S-adenosyl-L-homocysteine. (2) adenosine(37) in tRNA + 2 reduced [2Fe-2S]-[ferredoxin] + 2 S-adenosyl-L-methionine = 2-methyladenosine(37) in tRNA + 5'-deoxyadenosine + L-methionine + 2 oxidized [2Fe-2S]-[ferredoxin] + S-adenosyl-L-homocysteine
- RluA, 23S rRNA- or tRNA-specific pseudouridine synthase RluA (COG0564; EC 5.4.99.28;EC 5.4.99.29): BN6_RS31015 (WP_015103795.1, 300 aa), BN6_RS33220 (WP_015104234.1, 309 aa)
  uridine(32) in tRNA = pseudouridine(32) in tRNA; uridine(746) in 23S rRNA = pseudouridine(746) in 23S rRNA
Not found in this genome: RlmE (COG0293), RlmF (COG3129), RlmH (COG1576), RlmJ (COG2961), RlmK (COG1092), RlmL (COG0116), RlmM (COG2933), RlhA (COG0826), MrnC (COG1939), YhaM (COG3481)

Pathway or system: 23S rRNA modification.
